Organism: Vibrio celticus. Proteins placed by automatic annotation (unreviewed entries).

Sub-pathway: (S)-allantoin from urate
Step 3 of 3: 2-oxo-4-hydroxy-4-carboxy-5-ureidoimidazoline decarboxylase (EC 4.1.1.97). Genes: pucL (VCE7224_01888, A0A1C3JDG1)
  5-hydroxy-2-oxo-4-ureido-2,5-dihydro-1H-imidazole-5-carboxylate + H(+) = (S)-allantoin + CO2 [RHEA:26301]

Pathway: urate degradation (purine metabolism) in Vibrio celticus.
